MapMan bin: Lipid metabolism > glycerolipid biosynthesis > phosphatidylcholine > choline homeostasis
Species: Punica granatum
Database: MapMan bin assignment (PLAZA 5.0)
Identifier: 5.2.5.5
Parent bin: Lipid metabolism > glycerolipid biosynthesis > phosphatidylcholine
Child terms with annotated genes: Lipid metabolism > glycerolipid biosynthesis > phosphatidylcholine > choline homeostasis > phosphocholine phosphatase (3); Lipid metabolism > glycerolipid biosynthesis > phosphatidylcholine > choline homeostasis > choline kinase (2)

Lipid metabolism > glycerolipid biosynthesis > phosphatidylcholine > choline homeostasis > phosphocholine phosphatase (3):
PGR031G1254, PGR004G1804, PGR102G2740

Lipid metabolism > glycerolipid biosynthesis > phosphatidylcholine > choline homeostasis > choline kinase (2):
PGR102G1156 PGR031G2576
